Photosynthesis > photophosphorylation > photosystem II > photosynthetic acclimation > non-photochemical quenching (NPQ)
Medicago truncatula, MapMan bin assignment (PLAZA 5.0)

Identifier: 1.1.1.5.3
Parent bin: Photosynthesis > photophosphorylation > photosystem II > photosynthetic acclimation
Child terms with annotated genes: Photosynthesis > photophosphorylation > photosystem II > photosynthetic acclimation > non-photochemical quenching (NPQ) > qE/qZ-type quenching (11); Photosynthesis > photophosphorylation > photosystem II > photosynthetic acclimation > non-photochemical quenching (NPQ) > qH-type antenna quenching (4)

Photosynthesis > photophosphorylation > photosystem II > photosynthetic acclimation > non-photochemical quenching (NPQ) > qE/qZ-type quenching (11):
- Medtr5g019520
- Medtr8g465010
- Medtr8g031500
- Medtr7g114660
- Medtr7g116630
- Medtr5g017350
- Medtr6g093210
- Medtr3g063950
- Medtr3g088040
- Medtr4g022850
- Medtr3g063940

Photosynthesis > photophosphorylation > photosystem II > photosynthetic acclimation > non-photochemical quenching (NPQ) > qH-type antenna quenching (4):
Medtr5g092080, Medtr7g112140, Medtr8g010600, Medtr8g010700
